Organism: Solanum lycopersicum
Source: MapMan bin assignment (PLAZA 5.0)

Genes assigned to this bin (8):
- LOC101244867 (protein PIN-LIKES 1)
- LOC101247117 (protein PIN-LIKES 3-like)
- LOC101257817 (protein PIN-LIKES 6)
- LOC101262162 (protein PIN-LIKES 2)
- LOC101263965 (protein PIN-LIKES 7-like)
- LOC101264385 (protein PIN-LIKES 3-like)
- Solyc03g031990.4
- Solyc03g032080.4

MapMan bin: Phytohormone action > auxin > transport > auxin efflux transporter (PILS)
Identifier: 11.2.4.2
Parent bin: Phytohormone action > auxin > transport
